# beta-Lactam resistance - Ruficoccus sp. ZRK36
KEGG pathway rufi01501
Organism: Ruficoccus sp. ZRK36 (Prokaryotes > Bacteria > Verrucomicrobiota > Ruficoccus)
Projected from a reference pathway through KEGG orthologs, so not all of it need apply to this organism.
Only part of this genome's gene assignments is listed here.
Class: Human Diseases > Drug resistance: antimicrobial

The beta-lactam antibiotics are the most widely used group of antibiotics, which exert their effect by interfering with the structural crosslinking of peptidoglycans in bacterial cell walls. Over the past decades, a rapid increase in the number of beta-lactam-resistant clinical isolates is observed. Bacterial resistance to beta-lactam antibiotics can be achieved by any of the following strategies: producing inactivating enzymes called beta-lactamases, altering the beta-lactam targets of penicillin-binding proteins (PBPs), reducing transport of beta-lactams into the periplasmic space via changes in porins, and using the mechanisms for exclusion of beta-lactams by way of efflux pumps. Resistance may result from intrinsic properties of organisms, through gene mutations, and through plasmid- and transposon-specified genes.

## Interactions and regulation (reference wiring, genes placed by orthology)
- beta-Lactam antibiotics inhibits K0V07_15470 [mrdA] and the complex of K0V07_05415 [acrB] + K0V07_02810 [acrA]/K0V07_05410 [acrA] + K0V07_05235 [oprM].

## Genes
- K0V07_15250: hypothetical protein [K01207; EC 3.2.1.52]
- K0V07_02810: efflux RND transporter periplasmic adaptor subunit [K03585]
- K0V07_05410: efflux RND transporter periplasmic adaptor subunit [K03585]
- K0V07_15470: hypothetical protein [K05515; EC 3.4.16.4]
- K0V07_05415: efflux RND transporter permease subunit [K18138]
- K0V07_05235: TolC family protein [K18139]
